Pathway: Propanoate metabolism - Ureaplasma parvum serovar 3 ATCC 700970
KEGG pathway uur00640
Organism: Ureaplasma parvum serovar 3 ATCC 700970 (Prokaryotes > Bacteria > Mycoplasmatota > Ureaplasma)
Derived from the reference map by orthology, which does not show that the pathway is active here.
Class: Metabolism > Carbohydrate metabolism

Reactions:
  Propanoyl phosphate <=> Propanoyl-CoA. Propanoyl-CoA + Orthophosphate <=> Propanoyl phosphate + CoA (R00921, EC 2.3.1.8). Catalysed by phosphate acetyltransferase: pta (UU066).
  Propanoate <=> Propanoyl phosphate. ATP + Propanoate <=> ADP + Propanoyl phosphate (R01353, EC 2.7.2.1). Catalysed by acetate kinase: ackA (UU484).
